Protoporphyrin-IX biosynthesis in Kineosphaera limosa NBRC 100340

Class: Porphyrin-containing compound metabolism. Proteins placed by automatic annotation (unreviewed entries).

Sub-pathway: 5-aminolevulinate from L-glutamyl-tRNA(Glu)
Step 1 of 2: glutamyl-tRNA reductase (EC 1.2.1.70). Genes: hemA (KILIM_039_00490, K6XCE0)
  (S)-4-amino-5-oxopentanoate + tRNA(Glu) + NADP(+) = L-glutamyl-tRNA(Glu) + NADPH + H(+) [RHEA:12344]
Step 2 of 2: glutamate-1-semialdehyde 2,1-aminomutase (EC 5.4.3.8). Genes: hemL (KILIM_039_00430, K6XCD4)
  (S)-4-amino-5-oxopentanoate = 5-aminolevulinate [RHEA:14265]

Sub-pathway: coproporphyrinogen-III from 5-aminolevulinate
Step 1 of 4: porphobilinogen synthase (EC 4.2.1.24). Genes: hemB (KILIM_039_00460, K6WRM2)
  2 5-aminolevulinate = porphobilinogen + 2 H2O + H(+) [RHEA:24064]
Step 4 of 4: uroporphyrinogen decarboxylase (EC 4.1.1.37). Genes: hemE (KILIM_011_00230, K6W6D4)
  uroporphyrinogen III + 4 H(+) = coproporphyrinogen III + 4 CO2 [RHEA:19865]
